Pathway: ABC transporters - Polaribacter sp. Q13
KEGG pathway polq02010
Organism: Polaribacter sp. Q13 (Prokaryotes > Bacteria > Bacteroidota > Polaribacter)
The steps and any description are KEGG's general ones. This genome's genes are matched to them by orthology.
Class: Environmental Information Processing > Membrane transport

The ATP-binding cassette (ABC) transporters form one of the largest known protein families, and are widespread in bacteria, archaea, and eukaryotes. They couple ATP hydrolysis to active transport of a wide variety of substrates such as ions, sugars, lipids, sterols, peptides, proteins, and drugs. The structure of a prokaryotic ABC transporter usually consists of three components; typically two integral membrane proteins each having six transmembrane segments, two peripheral proteins that bind and hydrolyze ATP, and a periplasmic (or lipoprotein) substrate-binding protein. Many of the genes for the three components form operons as in fact observed in many bacterial and archaeal genomes. On the other hand, in a typical eukaryotic ABC transporter, the membrane spanning protein and the ATP-binding protein are fused, forming a multi-domain protein with the membrane-spanning domain (MSD) and the nucleotide-binding domain (NBD).

## Interactions and regulation (reference wiring, genes placed by orthology)
* Key: -> activation, -| inhibition, => induced expression, =| repressed expression, --- binding, -+- dissociation, ..> indirect effect, -/- lost interaction, ... state change.
* Lipopolysaccharide is linked to the complex of JOP69_00405 [wzt] + JOP69_00400 [wzm] (relation type not given)
* Molybdate is linked to JOP69_06775 [modF] (relation type not given)
* Lipoprotein is linked to the complex of JOP69_06695 [lolD]/JOP69_11860 [lolD] + JOP69_10210 [lolC_E_F]/JOP69_11855 [lolC_E_F]/JOP69_17025 [lolC_E_F] (relation type not given)
* Lipopolysaccharide is linked to the complex of lptB/JOP69_06100 [lptB] + JOP69_07375 [lptG] + JOP69_17645 [lptF] (relation type not given)
* Phospholipid is linked to the complex of JOP69_08295 [mlaF]/JOP69_17785 [mlaF] + JOP69_08300 [mlaE]/JOP69_17790 [mlaE] + JOP69_07015 [mlaD]/JOP69_17780 [mlaD] (relation type not given)

## Genes
* JOP69_06775: ATP-binding cassette domain-containing protein [K05776]
* JOP69_07015: MCE family protein [K02067]
* JOP69_17780: MCE family protein [K02067]
* JOP69_08300: ABC transporter permease [K02066]
* JOP69_17790: ABC transporter permease [K02066]
* JOP69_08295: ATP-binding cassette domain-containing protein [K02065]
* JOP69_17785: ATP-binding cassette domain-containing protein [K02065]
* JOP69_00400: ABC transporter permease [K09690]
* JOP69_00405: ATP-binding cassette domain-containing protein [K09691; EC 7.5.2.14]
* JOP69_10210: ABC transporter permease [K09808]
* JOP69_11855: ABC transporter permease [K09808]
* JOP69_17025: ABC transporter permease [K09808]
* JOP69_06695: ABC transporter ATP-binding protein [K09810; EC 7.6.2.-]
* JOP69_11860: ABC transporter ATP-binding protein [K09810; EC 7.6.2.-]
* JOP69_17645: LptF/LptG family permease [K07091]
* JOP69_07375: LptF/LptG family permease [K11720]
* lptB (JOP69_00540): (GenBank) LPS export ABC transporter ATP-binding protein [K06861; EC 7.5.2.5]
* JOP69_06100: ATP-binding cassette domain-containing protein [K06861; EC 7.5.2.5]
* JOP69_13600: permease-like cell division protein FtsX [K09811]
* JOP69_16440: ATP-binding cassette domain-containing protein [K09812]
* JOP69_17490: ABC transporter ATP-binding protein [K11085; EC 7.5.2.6]
* JOP69_05190: ABC transporter ATP-binding protein [K18889]
* JOP69_15275: ABC transporter ATP-binding protein [K18890]
